L-lysine biosynthesis via AAA pathway in Yoonia vestfoldensis

Class: Amino-acid biosynthesis. Proteins placed by automatic annotation (unreviewed entries).

Sub-pathway: L-lysine from L-alpha-aminoadipate (fungal route)
Step 3 of 3: saccharopine dehydrogenase (NAD(+), L-lysine-forming) (EC 1.5.1.7). Genes: ald (LOKVESSMR4R_03787, A0A1Y0EID3)
  L-saccharopine + NAD(+) + H2O = L-lysine + 2-oxoglutarate + NADH + H(+) [RHEA:12440]
